Protein glycosylation in Spraguea lophii 42_110

Class: Protein modification. Proteins placed by automatic annotation (unreviewed entries).

Member: dolichyl-phosphate-mannose--protein mannosyltransferase (EC 2.4.1.109). Genes: SLOPH_2273 (S7WB23)
  a di-trans,poly-cis-dolichyl beta-D-mannosyl phosphate + L-seryl-[protein] = 3-O-(alpha-D-mannosyl)-L-seryl-[protein] + a di-trans,poly-cis-dolichyl phosphate + H(+) [RHEA:17377]
  a di-trans,poly-cis-dolichyl beta-D-mannosyl phosphate + L-threonyl-[protein] = 3-O-(alpha-D-mannosyl)-L-threonyl-[protein] + a di-trans,poly-cis-dolichyl phosphate + H(+) [RHEA:53396]
Member: dolichyl-phosphate beta-D-mannosyltransferase (EC 2.4.1.83). Genes: SLOPH_326 (S7W929)
  a di-trans,poly-cis-dolichyl phosphate + GDP-alpha-D-mannose = a di-trans,poly-cis-dolichyl beta-D-mannosyl phosphate + GDP [RHEA:21184]
